Thalassoporum mexicanum PCC 7367

Carbohydrate-active enzymes of this genome, by CAZy family (locus or protein name [GenBank protein]).
Taxonomy ID: 82654
Lineage: cellular organisms; Bacteria; Bacillati; Cyanobacteriota/Melainabacteria group; Cyanobacteriota; Cyanophyceae; Pseudanabaenales; Thalassoporaceae; Thalassoporum; Thalassoporum mexicanum
Glycoside Hydrolases (GH) in 20 proteins; GlycosylTransferases (GT) in 81 proteins; Carbohydrate Esterases (CE) in 3 proteins; Carbohydrate-Binding Modules (CBM) in 8 proteins

GH3 (1): Pse7367_2677 [AFY70932.1]
GH13 (3): Pse7367_0286 [AFY68600.1]; Pse7367_2419 [AFY70680.1]; Pse7367_2429 [AFY70690.1]
GH13+CBM20 (1): Pse7367_0230 [AFY68546.1]
GH19 (1): Pse7367_3570 [AFY71805.1]
GH23 (1): Pse7367_1697 [AFY69983.1]
GH38 (1): Pse7367_0954 [AFY69254.1]
GH57 (2): Pse7367_1627 [AFY69915.1]; Pse7367_3137 [AFY71385.1]
GH77 (1): Pse7367_2593 [AFY70849.1]
GH94 (1): Pse7367_2047 [AFY70316.1]
GH102 (1): Pse7367_0359 [AFY68670.1]
GH104 (1): Pse7367_0478 [AFY68788.1]
GHnc (2): Pse7367_1100 [AFY69397.1]; Pse7367_1365 [AFY69657.1]
GT2 (22): Pse7367_0440 [AFY68751.1]; Pse7367_0496 [AFY68804.1]; Pse7367_1170 [AFY69467.1]; Pse7367_1228 [AFY69523.1]; Pse7367_1445 [AFY69736.1]; Pse7367_1632 [AFY69920.1]; Pse7367_1810 [AFY70087.1]; Pse7367_1903 [AFY70179.1]; Pse7367_1938 [AFY70213.1]; Pse7367_2006 [AFY70279.1]; Pse7367_2799 [AFY71052.1]; Pse7367_3590 [AFY71824.1]; Pse7367_0495 [AFY68803.1]; Pse7367_1122 [AFY69419.1]; Pse7367_1203 [AFY69500.1]; Pse7367_1337 [AFY69629.1]; Pse7367_1461 [AFY69752.1]; Pse7367_2755 [AFY71010.1]; Pse7367_2865 [AFY71118.1]; Pse7367_3317 [AFY71557.1]; Pse7367_3591 [AFY71825.1]; Pse7367_3804 [AFY72027.1]
GT2+GTnc (1): Pse7367_3589 [AFY71823.1]
GT4 (28): Pse7367_0339 [AFY68650.1]; Pse7367_0500 [AFY68808.1]; Pse7367_0721 [AFY69023.1]; Pse7367_0821 [AFY69121.1]; Pse7367_1140 [AFY69437.1]; Pse7367_1458 [AFY69749.1]; Pse7367_1459 [AFY69750.1]; Pse7367_1583 [AFY69872.1]; Pse7367_1865 [AFY70141.1]; Pse7367_1867 [AFY70143.1]; Pse7367_1904 [AFY70180.1]; Pse7367_2703 [AFY70958.1]; Pse7367_2719 [AFY70974.1]; Pse7367_2754 [AFY71009.1]; Pse7367_3043 [AFY71292.1]; Pse7367_3065 [AFY71314.1]; Pse7367_3385 [AFY71622.1]; Pse7367_3386 [AFY71623.1]; Pse7367_3512 [AFY71747.1]; Pse7367_3801 [AFY72024.1]; Pse7367_3803 [AFY72026.1]; Pse7367_0720 (fragment) [AFY69022.1]; Pse7367_1988 [AFY70261.1]; Pse7367_2392 [AFY70653.1]; Pse7367_2798 [AFY71051.1]; Pse7367_3620 [AFY71853.1]; Pse7367_3633 [AFY71866.1]; Pse7367_0893 [AFY69193.1]
GT5 (1): Pse7367_3401 [AFY71638.1]
GT9 (2): Pse7367_1107 [AFY69404.1]; Pse7367_2869 [AFY71122.1]
GT19 (1): Pse7367_0030 [AFY68350.1]
GT20 (1): Pse7367_0837 [AFY69137.1]
GT26 (3): Pse7367_1432 [AFY69723.1]; Pse7367_1850 [AFY70126.1]; Pse7367_3382 [AFY71619.1]
GT28 (1): Pse7367_1603 [AFY69892.1]
GT35 (2): Pse7367_1013 [AFY69311.1]; Pse7367_1041 [AFY69339.1]
GT39 (2): Pse7367_2827 [AFY71080.1]; Pse7367_1048 [AFY69346.1]
GT41 (3): Pse7367_0828 [AFY69128.1]; Pse7367_0829 [AFY69129.1]; Pse7367_1237 [AFY69532.1]
GT41+GT41 (1): Pse7367_3029 [AFY71278.1]
GT51 (3): Pse7367_1000 [AFY69299.1]; Pse7367_1112 [AFY69409.1]; Pse7367_2319 [AFY70581.1]
GT119 (2): Pse7367_0018 [AFY68339.1]; Pse7367_3098 [AFY71347.1]
GT121 (2): Pse7367_1239 [AFY69534.1]; Pse7367_0117 [AFY68435.1]
GTnc (5): Pse7367_1200 [AFY69497.1]; Pse7367_1391 [AFY69682.1]; Pse7367_0302 [AFY68616.1]; Pse7367_0361 [AFY68672.1]; Pse7367_2753 [AFY71008.1]
CE4 (1): Pse7367_0411 [AFY68722.1]
CE9 (1): Pse7367_1314 (probable fragment) [AFY69608.1]
CE11 (1): Pse7367_2321 [AFY70583.1]
CBM48+GH13 (3): Pse7367_0085 [AFY68403.1]; Pse7367_3452 [AFY71689.1]; Pse7367_0058 [AFY68377.1]
CBM50 (1): Pse7367_2226 [AFY70490.1]
CBM50+CBM50+CBM50 (1): Pse7367_3418 [AFY71655.1]
CBM57+CBM57+CBM57+CBM57 (1): Pse7367_0498 [AFY68806.1]
CBMnc+GH13 (1): Pse7367_2107 [AFY70374.1]